# Two-component system - Mycobacterium kansasii ATCC 12478
KEGG pathway mkn02020
Organism: Mycobacterium kansasii ATCC 12478 (Prokaryotes > Bacteria > Actinomycetota > Mycobacterium)
Projected from a reference pathway through KEGG orthologs, so not all of it need apply to this organism.
Only part of this genome's gene assignments is listed here.
Class: Environmental Information Processing > Signal transduction

Two-component signal transduction systems enable bacteria to sense, respond, and adapt to changes in their environment or in their intracellular state. Each two-component system consists of a sensor protein-histidine kinase (HK) and a response regulator (RR). In the prototypical two-component pathway, the sensor HK phosphorylates its own conserved His residue in response to a signal(s) in the environment. Subsequently, the phosphoryl group of HK is transferred onto a specific Asp residue on the RR. The activated RR can then effect changes in cellular physiology, often by regulating gene expression. Two-component pathways thus often enable cells to sense and respond to stimuli by inducing changes in transcription.

## Interactions and regulation (reference wiring, genes placed by orthology)
  Orthophosphate is linked to MKAN_18350 [senX3] (relation type not given).
  Potassium cation activates MKAN_08405 [kdpD].
  CO is linked to MKAN_04145 [devS]/MKAN_22410 [devS] (relation type not given).
  Nitric oxide is linked to MKAN_04145 [devS]/MKAN_22410 [devS] (relation type not given).
  Oxygen is linked to MKAN_02475 [prrB]/MKAN_09365 [prrB] (relation type not given).

## Genes
  MKAN_04620: malate oxidoreductase [NAD] [K00027; EC 1.1.1.38]
  MKAN_06855: malate dehydrogenase [K00027; EC 1.1.1.38]
  narZ (MKAN_07320): nitrate reductase A subunit alpha [K00370; EC 1.7.5.1, 1.7.99.-]
  narZ (MKAN_19240): nitrate reductase A subunit alpha [K00370; EC 1.7.5.1, 1.7.99.-]
  narY (MKAN_07315): nitrate reductase subunit beta [K00371; EC 1.7.5.1, 1.7.99.-]
  narY (MKAN_19245): nitrate reductase subunit beta [K00371; EC 1.7.5.1, 1.7.99.-]
  MKAN_07305: nitrate reductase subunit gamma [K00374; EC 1.7.5.1, 1.7.99.-]
  MKAN_19250: nitrate reductase subunit gamma [K00374; EC 1.7.5.1, 1.7.99.-]
  MKAN_27985: cytochrome BD ubiquinol oxidase subunit I [K00425; EC 7.1.1.7]
  MKAN_27980: cytochrome C oxidase assembly protein [K00426; EC 7.1.1.7]
  MKAN_00595: acetyl-CoA acetyltransferase [K00626; EC 2.3.1.9]
  MKAN_06115: acetyl-CoA acetyltransferase [K00626; EC 2.3.1.9]
  MKAN_06265: acetyl-CoA acetyltransferase [K00626; EC 2.3.1.9]
  MKAN_08155: acetyl-CoA acetyltransferase [K00626; EC 2.3.1.9]
  MKAN_09280: acetyl-CoA acetyltransferase [K00626; EC 2.3.1.9]
  MKAN_09630: acetyl-CoA acetyltransferase [K00626; EC 2.3.1.9]
  MKAN_11775: acetyl-CoA acetyltransferase [K00626; EC 2.3.1.9]
  MKAN_11900: acetyl-CoA acetyltransferase [K00626; EC 2.3.1.9]
  MKAN_12005: acetyl-CoA acetyltransferase [K00626; EC 2.3.1.9]
  MKAN_16785: acetyl-CoA acetyltransferase [K00626; EC 2.3.1.9]
  MKAN_24110: PII uridylyl-transferase [K00990; EC 2.7.7.59]
  MKAN_15225: endo-1,4-beta-glucanase [K01179; EC 3.2.1.4]
  MKAN_06030: hypothetical protein [K01467; EC 3.5.2.6]
  MKAN_08395: potassium-transporting ATPase subunit B [K01547; EC 7.2.2.6]
  MKAN_05605: citrate lyase subunit beta [K01644; EC 4.1.3.34]
  MKAN_22720: aldolase [K01644; EC 4.1.3.34]
  MKAN_03060: glutamine synthetase [K01915; EC 6.3.1.2]
  MKAN_03080: glutamine synthetase [K01915; EC 6.3.1.2]
  MKAN_27080: membrane protein [K02259; EC 1.17.99.9]
  MKAN_12730: conjugal transfer protein [K02283; EC 7.4.2.8]
  MKAN_14825: chromosomal replication initiation protein [K02313]
  MKAN_27380: nucleotide sugar dehydrogenase [K02472; EC 1.1.1.336]
  MKAN_12995: protein-glutamate methylesterase [K03412; EC 3.1.1.61, 3.5.1.44]
  MKAN_06930: serine protease [K04771; EC 3.4.21.107]
  MKAN_18870: trypsin [K04771; EC 3.4.21.107]
  MKAN_24665: hydrogenase [K06281; EC 1.12.99.6]
  MKAN_24670: hydrogenase expression protein HypE [K06282; EC 1.12.99.6]
  MKAN_24420: oxidoreductase [K07147; EC 1.8.-.-]
  MKAN_08405: histidine kinase [K07646; EC 2.7.13.3]
  MKAN_08860: signal transduction histidine kinase [K07653; EC 2.7.13.3]
  MKAN_21285: sensor histidine kinase [K07654; EC 2.7.13.3]
  MKAN_02475: histidine kinase [K07655; EC 2.7.13.3]
  MKAN_09365: histidine kinase [K07655; EC 2.7.13.3]
  MKAN_08380: sensor histidine kinase [K07656; EC 2.7.13.3]
  MKAN_04145: histidine kinase [K07682; EC 2.7.13.3]
  MKAN_22410: histidine kinase [K07682; EC 2.7.13.3]
  MKAN_18350: histidine kinase [K07768; EC 2.7.13.3]
  MKAN_10430: hypothetical protein [K08641; EC 3.4.13.22]
  MKAN_11465: C4-dicarboxylate ABC transporter [K11103]
  MKAN_13005: chemotaxis protein CheR [K13924; EC 2.1.1.80, 3.1.1.61]
  MKAN_03265: protein-tyrosine-phosphatase [K25307; EC 3.1.3.48]
